Organism: Botrimarina hoheduenensis. Proteins placed by automatic annotation (unreviewed entries).

Sub-pathway: UDP-alpha-D-glucuronate from UDP-alpha-D-glucose
Step 1 of 1: UDP-glucose 6-dehydrogenase (EC 1.1.1.22). Genes: tuaD (Pla111_17670, A0A5C5W6Z5)
  UDP-alpha-D-glucose + 2 NAD(+) + H2O = UDP-alpha-D-glucuronate + 2 NADH + 3 H(+) [RHEA:23596]

Pathway: UDP-alpha-D-glucuronate biosynthesis (nucleotide-sugar biosynthesis) in Botrimarina hoheduenensis.
